# Cell wall organisation > cutin and suberin > alkyl-hydrocinnamate biosynthesis

Organism: Saccharum spontaneum
Source: MapMan bin assignment (PLAZA 5.0)

Cell wall organisation > cutin and suberin > alkyl-hydrocinnamate biosynthesis > feruroyl-coenzyme A transferase (3):
Sspon.06G0014410-1A, Sspon.06G0014410-2B, Sspon.06G0014410-3D

Identifier: 21.9.2
Parent bin: Cell wall organisation > cutin and suberin
Child terms with annotated genes: Cell wall organisation > cutin and suberin > alkyl-hydrocinnamate biosynthesis > feruroyl-coenzyme A transferase (3)
